7-cyano-7-deazaguanine biosynthesis in Pseudothauera lacus

Class: Purine metabolism. Proteins placed by automatic annotation (unreviewed entries).

Member: 6-carboxytetrahydropterin synthase (EC 4.1.2.50). Genes: queD (C8261_06330, A0A2T4IGX0)
  7,8-dihydroneopterin 3'-triphosphate + H2O = 6-carboxy-5,6,7,8-tetrahydropterin + triphosphate + acetaldehyde + 2 H(+) [RHEA:27966]
Member: 7-carboxy-7-deazaguanine synthase (EC 4.3.99.3). Genes: queE (C8261_12095, A0A2T4IE08)
  6-carboxy-5,6,7,8-tetrahydropterin + H(+) = 7-carboxy-7-carbaguanine + NH4(+) [RHEA:27974]
Member: 7-cyano-7-deazaguanine synthase (EC 6.3.4.20). Genes: queC (C8261_12100, A0A2T4IE19)
  7-carboxy-7-carbaguanine + NH4(+) + 2 ATP = 7-cyano-7-carbaguanine + 2 AMP + 2 diphosphate + 2 H(+) [RHEA:27982]
